Organism: Arabidopsis thaliana
Source: MapMan bin assignment (MapMan store resource 532)

Biosynthesis (7):
- AT5G25310 (Exostosin family protein)
- AT5G20260 (Exostosin family protein)
- AT5G11130 (Exostosin family protein)
- AT5G03795 (Exostosin family protein)
- AT3G07620 (glycosyltransferase)
- AT3G42180 (Exostosin family protein)
- XGD1 (xylogalacturonan deficient 1)

MapMan bin: Cell wall organisation > pectin > xylogalacturonan
Identifier: 21.3.4
Parent bin: Cell wall organisation > pectin
Child terms with annotated genes: Cell wall organisation > pectin > xylogalacturonan > biosynthesis (7)
